Organism: Sus scrofa

Inferred computationally, by protein orthology, from the curated human pathway; names of forms and residue numbers follow that pathway's proteins.

Steps, following the curated links (steps without a link are placed after those that make their inputs):

1. TRIM25 binds monoUb:164-PCNA
Reaction: UBE2L6:TRIM25 + DNA polymerase Y:MonoUb:K164-PCNA:RPA:RFC:TLS-DNA Template => UBE2L6:TRIM25:DNA polymerase Y:MonoUb:K164-PCNA:RPA:RFC:TLS-DNA Template
Takes place in: nucleoplasm
Where:
  UBE2L6:TRIM25 = complex of TRIM25, UBE2L6
  DNA polymerase Y:MonoUb:K164-PCNA:RPA:RFC:TLS-DNA Template = complex of DNA polymerase Y, Ghost homologue of TLS-DNA Template, MonoUb:K164-PCNA:RPA:RFC
  DNA polymerase Y = any of REV1, POLH, POLK, POLI
  MonoUb:K164-PCNA:RPA:RFC = complex of MonoUb:K164-PCNA homotrimer, RFC Heteropentamer, RPA heterotrimer
  MonoUb:K164-PCNA homotrimer = complex of 2 PCNA, MonoUb:K164-PCNA
  MonoUb:K164-PCNA = complex of MonoUb-K164-PCNA, Ubiquitin
  MonoUb-K164-PCNA: with ubiquitinylated lysine at 164
  Ubiquitin = any of RPS27A(1-76), UBA52(1-76), UBC(1-76)
  RFC Heteropentamer = complex of RFC5, RFC2, RFC4, RFC3, RFC1
  RPA heterotrimer = complex of RPA2, RPA1, RPA3
  UBE2L6:TRIM25:DNA polymerase Y:MonoUb:K164-PCNA:RPA:RFC:TLS-DNA Template = complex of UBE2L6:TRIM25, DNA polymerase Y:MonoUb:K164-PCNA:RPA:RFC:TLS-DNA Template
References, PMID: 24768535
Follows, from another pathway: POLZ extends translesion synthesis; Elongation by POLH; POLK and POLZ cooperate in elongation of mispaired primer termini; POLZ elongates POLI-incorporated dNMP
Next: step 2

2. UBE2L6:TRIM25 ISGylates monoUb:K164-PCNA
Reaction: UBE2L6:TRIM25:DNA polymerase Y:MonoUb:K164-PCNA:RPA:RFC:TLS-DNA Template + 2 ISG15:UBA7 => UBE2L6:TRIM25 + 2 UBA7 + DNA polymerase Y:MonoUb:K164,ISG:K164,ISG:K168-PCNA:RPA:RFC:TLS-DNA Template
Takes place in: nucleoplasm
Enzyme or catalyst: UBE2L6:TRIM25:DNA polymerase Y:MonoUb:K164-PCNA:RPA:RFC:TLS-DNA Template, ISG15 transferase activity (active unit: UBE2L6:TRIM25)
Where:
  ISG15:UBA7 = complex of UBA7, ISG15
  DNA polymerase Y:MonoUb:K164,ISG:K164,ISG:K168-PCNA:RPA:RFC:TLS-DNA Template = complex of MonoUb:K164,ISG:K164,ISG:K168-PCNA homotrimer, DNA polymerase Y, Ghost homologue of TLS-DNA Template, RFC Heteropentamer, RPA heterotrimer
  MonoUb:K164,ISG:K164,ISG:K168-PCNA homotrimer = complex of PCNA, ISG:K164,ISG:K168-PCNA, MonoUb:K164-PCNA
  ISG:K164,ISG:K168-PCNA = complex of ISG-K164,ISG-K168-PCNA, 2 K164-PCNA-G157-ISG15
  ISG-K164,ISG-K168-PCNA: with N6-glycyl-L-lysine at 164, N6-glycyl-L-lysine at 168
  K164-PCNA-G157-ISG15: with N6-glycyl-L-lysine at 157
References, PMID: 24768535
Next: step 3

3. USP10 binds monoUb:K164,ISG:K164,ISG:K168-PCNA
Reaction: USP10 + DNA polymerase Y:MonoUb:K164,ISG:K164,ISG:K168-PCNA:RPA:RFC:TLS-DNA Template => USP10:DNA polymerase Y:MonoUb:K164,ISG:K164,ISG:K168-PCNA:RPA:RFC:TLS-DNA Template
Takes place in: nucleoplasm
Where:
  USP10:DNA polymerase Y:MonoUb:K164,ISG:K164,ISG:K168-PCNA:RPA:RFC:TLS-DNA Template = complex of USP10, DNA polymerase Y:MonoUb:K164,ISG:K164,ISG:K168-PCNA:RPA:RFC:TLS-DNA Template
References, PMID: 24768535
Next: step 4

4. USP10 deubiquitinates monoUb:K164,ISG:K164,ISG:K168-PCNA
Reaction: H2O + USP10:DNA polymerase Y:MonoUb:K164,ISG:K164,ISG:K168-PCNA:RPA:RFC:TLS-DNA Template => ISG:K164,ISG:K168-PCNA:RPA:RFC:TLS-DNA Template + USP10 + DNA polymerase Y + Ubiquitin
Takes place in: nucleoplasm
Enzyme or catalyst: USP10:DNA polymerase Y:MonoUb:K164,ISG:K164,ISG:K168-PCNA:RPA:RFC:TLS-DNA Template, cysteine-type deubiquitinase activity (active unit: USP10) (EC 3.4.19.12)
Where:
  ISG:K164,ISG:K168-PCNA:RPA:RFC:TLS-DNA Template = complex of ISG:K164,ISG:K168-PCNA homotrimer, Ghost homologue of TLS-DNA Template, RFC Heteropentamer, RPA heterotrimer
  ISG:K164,ISG:K168-PCNA homotrimer = complex of 2 PCNA, ISG:K164,ISG:K168-PCNA
References, PMID: 24768535
Next: step 5

5. USP43 binds ISG:K164,ISG:K168-PCNA
Reaction: ISG:K164,ISG:K168-PCNA:RPA:RFC:TLS-DNA Template + USP43 => USP43:ISG:K164,ISG:K168-PCNA:RPA:RFC:TLS-DNA Template
Takes place in: nucleoplasm
Where:
  USP43:ISG:K164,ISG:K168-PCNA:RPA:RFC:TLS-DNA Template = complex of ISG:K164,ISG:K168-PCNA:RPA:RFC:TLS-DNA Template, USP43
References, PMID: 24768535
Next: step 6

6. USP43 deISGylates ISG:K164,ISG:K168-PCNA
Reaction: 2 H2O + USP43:ISG:K164,ISG:K168-PCNA:RPA:RFC:TLS-DNA Template => PCNA:RPA:RFC:TLS-DNA Template + USP43 + 2 ISG15
Takes place in: nucleoplasm
Enzyme or catalyst: USP43:ISG:K164,ISG:K168-PCNA:RPA:RFC:TLS-DNA Template, ISG15-specific peptidase activity (active unit: USP43)
Where:
  PCNA:RPA:RFC:TLS-DNA Template = complex of PCNA homotrimer, Ghost homologue of TLS-DNA Template, RFC Heteropentamer, RPA heterotrimer
  PCNA homotrimer = complex of 3 PCNA
References, PMID: 24768535
Next: step 7

7. POLD,POLE binds deISGylated PCNA after TLS
Reaction: PCNA:RPA:RFC:TLS-DNA Template + POLD,POLE => PCNA:POLD,POLE:RPA:RFC:TLS-DNA Template
Takes place in: nucleoplasm
Positive regulators: MonoUb:K15,K24-KIAA0101
Where:
  POLD,POLE = any of DNA Polymerase delta tetramer, DNA polymerase epsilon
  DNA Polymerase delta tetramer = complex of POLD2, POLD3, POLD4, POLD1
  DNA polymerase epsilon = complex of POLE3, POLE2, POLE4, POLE
  PCNA:POLD,POLE:RPA:RFC:TLS-DNA Template = complex of PCNA:RPA:RFC:TLS-DNA Template, POLD,POLE
  MonoUb:K15,K24-KIAA0101 = complex of PCLAF {ubiquitinylated lysine at 15, ubiquitinylated lysine at 24}, 2 Ubiquitin
References, PMID: 23000965, 24768535

8. KIAA0101 double monoubiquitination
Reaction: PCLAF + 2 Ubiquitin => MonoUb:K15,K24-KIAA0101
Takes place in: nucleoplasm
References, PMID: 23000965, 21628590, 23593430

Members (31): ISG15, PCLAF, PCNA, POLD1, POLD2, POLD3, POLD4, POLE, POLE2, POLE3, POLE4, POLH, POLI, POLK, REV1, RFC1, RFC2, RFC3, RFC4, RFC5, RPA1, RPA2, RPA3, RPS27A, TRIM25, UBA52, UBA7, UBC, UBE2L6, USP10, USP43

Name of the pathway: Termination of translesion DNA synthesis
Reactome R-SSC-5656169

Part of: Translesion synthesis by Y family DNA polymerases bypasses lesions on DNA template

References, PMID: 23000965, 24768535